# Virion - Adenovirus - Lonchura striata (white-rumped munia)
KEGG pathway lsr03267
Organism: Lonchura striata (white-rumped munia) (Eukaryotes > Animals > Birds > Passeriformes)
The steps and any description are KEGG's general ones. This genome's genes are matched to them by orthology.
Class: Genetic Information Processing > Information processing in viruses

[Genes]
CXADR (110471631): coxsackievirus and adenovirus receptor isoform X1 [K06788]
CD80 (110476518): T-lymphocyte activation antigen CD80 [K05412]
CD86 (110480759): T-lymphocyte activation antigen CD86 [K05413]
